Organism: Vibrio thalassae. Proteins placed by automatic annotation (unreviewed entries).

Sub-pathway: FMN from riboflavin (ATP route)
Step 1 of 1: riboflavin kinase (EC 2.7.1.26); FAD synthase (EC 2.7.7.2). Genes: ribF (VTH8203_00174, A0A240EAE5)
  riboflavin + ATP = FMN + ADP + H(+) [RHEA:14357]
  FMN + ATP + H(+) = FAD + diphosphate [RHEA:17237]

Pathway: FMN biosynthesis (cofactor biosynthesis) in Vibrio thalassae.
